Organism: Aquimarina atlantica. Proteins placed by automatic annotation (unreviewed entries).

Sub-pathway: 2-oxobutanoate from L-threonine
Step 1 of 1: threonine ammonia-lyase (EC 4.3.1.19). Genes: ilvA (ATO12_25000, A0A023BQJ2)
  L-threonine = 2-oxobutanoate + NH4(+) [RHEA:22108]

Sub-pathway: L-isoleucine from 2-oxobutanoate
Step 1 of 4: acetolactate synthase (EC 2.2.1.6). Genes: ATO12_24990 (A0A023BQ48), ATO12_24985 (A0A023BQC4)
  2 pyruvate + H(+) = (2S)-2-acetolactate + CO2 [RHEA:25249]
Step 2 of 4: ketol-acid reductoisomerase (NADP(+)) (EC 1.1.1.86); ketol-acid reductoisomerase [NAD(P)(+)] (EC 1.1.1.383). Genes: ilvC (ATO12_24995, A0A023BR53)
  (2R)-2,3-dihydroxy-3-methylbutanoate + NADP(+) = (2S)-2-acetolactate + NADPH + H(+) [RHEA:22068]
  (2R,3R)-2,3-dihydroxy-3-methylpentanoate + NADP(+) = (S)-2-ethyl-2-hydroxy-3-oxobutanoate + NADPH + H(+) [RHEA:13493]
Step 3 of 4: dihydroxy-acid dehydratase (EC 4.2.1.9). Genes: ilvD (ATO12_24980, A0A023BQ39)
  (2R)-2,3-dihydroxy-3-methylbutanoate = 3-methyl-2-oxobutanoate + H2O [RHEA:24809]
  (2R,3R)-2,3-dihydroxy-3-methylpentanoate = (S)-3-methyl-2-oxopentanoate + H2O [RHEA:27694]
Step 4 of 4: branched-chain-amino-acid transaminase (EC 2.6.1.42). Genes: ATO12_22430 (A0A023BSS9)
  L-leucine + 2-oxoglutarate = 4-methyl-2-oxopentanoate + L-glutamate [RHEA:18321]
  L-valine + 2-oxoglutarate = 3-methyl-2-oxobutanoate + L-glutamate [RHEA:24813]
  L-isoleucine + 2-oxoglutarate = (S)-3-methyl-2-oxopentanoate + L-glutamate [RHEA:24801]
Step 4 of 4: branched-chain-amino-acid transaminase (EC 2.6.1.42). Genes: ATO12_17405 (A0A023BV98)
  L-valine + 2-oxoglutarate = 3-methyl-2-oxobutanoate + L-glutamate [RHEA:24813]
  L-isoleucine + 2-oxoglutarate = (S)-3-methyl-2-oxopentanoate + L-glutamate [RHEA:24801]
  L-leucine + 2-oxoglutarate = 4-methyl-2-oxopentanoate + L-glutamate [RHEA:18321]

Pathway: L-isoleucine biosynthesis (amino-acid biosynthesis) in Aquimarina atlantica.
